EMBL GEMs Thermoanaerobacter italicus Ab9: Nucleotides and nucleic acids
Organism: Thermoanaerobacter italicus Ab9
5 reactions and 4 genes.
The model file names no subsystems; reactions are grouped by the subsystem or pathway that their identifiers have in BiGG, VMH, KEGG or MetaCyc, so a group may be only a fragment of its pathway.

1. 3  nucleotidase  3  AMP (3NUCLE1), EC 3.1.3.6
   H2O + 3'-AMP => Adenosine + Phosphate  (cytosol)
   Genes: WP_012994453.1

2. 3  nucleotidase  3  UMP (3NUCLE2), EC 3.1.3.6
   H2O + 3'-UMP => Phosphate + Uridine  (cytosol)
   Genes: WP_012994453.1

3. 3  nucleotidase  3  cMP (3NUCLE3), EC 3.1.3.6
   H2O + 3'-cmp => Cytidine + Phosphate  (cytosol)
   Genes: WP_012994453.1

4. 3  nucleotidase  guanosine 3  phosphate (3NUCLE4), EC 3.1.3.6
   H2O + 3'-GMP => Guanosine + Phosphate  (cytosol)
   Genes: WP_012994453.1

5. Phosphoribosylformylglycinamidine synthase (PRFGS_1), EC 6.3.5.3
   ATP + N2-Formyl-N1-(5-phospho-D-ribosyl)glycinamide + L-Glutamine + H2O => ADP + 2-(Formamido)-N1-(5-phospho-D-ribosyl)acetamidine + L-Glutamate + 2 H+ + Phosphate  (cytosol)
   Genes: WP_011025203.1 and WP_012994692.1 and WP_012994693.1